Gut microbiome atlas model msp_0766: D-Glutamine and D-glutamate metabolism
Organism: unclassified Oscillibacter (metagenomic species pangenome msp_0766)
3 reactions.
The model file names no subsystems; reactions are grouped by the subsystem or pathway that their identifiers have in BiGG, VMH, KEGG or MetaCyc, so a group may be only a fragment of its pathway.

1. L-Glutamate racemase (rxn00193), EC 5.1.1.3
   L-Glutamate ⇌ D-Glutamate  (cytosol)

2. UDP-N-acetylmuramoyl-L-alanine:D-glutamate ligase(ADP-forming) (rxn02008), EC 6.3.2.9
   ATP + D-Glutamate + UDP-N-acetylmuramoyl-L-alanine → ADP + Phosphate + H+ + UDP-N-acetylmuramoyl-L-alanyl-D-glutamate  (cytosol)

3. UDP-N-acetylmuramate:L-alanine ligase (ADP-forming) (rxn02286), EC 6.3.2.8
   ATP + L-Alanine + UDP-MurNAc → ADP + Phosphate + H+ + UDP-N-acetylmuramoyl-L-alanine  (cytosol)